Organism: Trypanosoma cruzi marinkellei. Proteins placed by automatic annotation (unreviewed entries).

Member: UDP-N-acetylglucosamine--dolichyl-phosphate N-acetylglucosaminephosphotransferase (EC 2.7.8.15). Genes: MOQ_007157 (K2N3A3)
  a di-trans,poly-cis-dolichyl phosphate + UDP-N-acetyl-alpha-D-glucosamine = an N-acetyl-alpha-D-glucosaminyl-diphospho-di-trans,poly-cis-dolichol + UMP [RHEA:13289]
Member: dolichyl-phosphate beta-D-mannosyltransferase (EC 2.4.1.83). Genes: MOQ_008468 (K2MKX4)
  a di-trans,poly-cis-dolichyl phosphate + GDP-alpha-D-mannose = a di-trans,poly-cis-dolichyl beta-D-mannosyl phosphate + GDP [RHEA:21184]
Member: dolichyl-diphosphooligosaccharide--protein glycotransferase (EC 2.4.99.18). Genes: MOQ_007044 (K2MU18), MOQ_003886 (K2NBJ9), MOQ_003887 (K2NTH9)
  a di-trans,poly-cis-dolichyl diphosphooligosaccharide + L-asparaginyl-[protein] = N(4)-(oligosaccharide-(1->4)-N-acetyl-beta-D-glucosaminyl-(1->4)-N-acetyl-beta-D-glucosaminyl)-L-asparaginyl-[protein] + a di-trans,poly-cis-dolichyl diphosphate + H(+) [RHEA:22980]
Member: GDP-Man:Man1GlcNAc2-PP-dolichol alpha-1,3-mannosyltransferase (EC 2.4.1.132); GDP-Man:Man2GlcNAc2-PP-dolichol alpha-1,6-mannosyltransferase (EC 2.4.1.257). Genes: MOQ_000451 (K2NIU2)
  a beta-D-Man-(1->4)-beta-D-GlcNAc-(1->4)-alpha-D-GlcNAc-diphospho-di-trans,poly-cis-dolichol + GDP-alpha-D-mannose = an alpha-D-Man-(1->3)-beta-D-Man-(1->4)-beta-D-GlcNAc-(1->4)-alpha-D-GlcNAc-diphospho-di-trans,poly-cis-dolichol + GDP + H(+) [RHEA:29515]
  an alpha-D-Man-(1->3)-beta-D-Man-(1->4)-beta-D-GlcNAc-(1->4)-alpha-D-GlcNAc-diphospho-di-trans,poly-cis-dolichol + GDP-alpha-D-mannose = an alpha-D-Man-(1->3)-[alpha-D-Man-(1->6)]-beta-D-Man-(1->4)-beta-D-GlcNAc-(1->4)-alpha-D-GlcNAc-diphospho-di-trans,poly-cis-dolichol + GDP + H(+) [RHEA:29519]
Member: GDP-Man:Man3GlcNAc2-PP-dolichol alpha-1,2-mannosyltransferase (EC 2.4.1.131). Genes: MOQ_004280 (K2NSB8)
  an alpha-D-Man-(1->3)-[alpha-D-Man-(1->6)]-beta-D-Man-(1->4)-beta-D-GlcNAc-(1->4)-alpha-D-GlcNAc-diphospho-di-trans,poly-cis-dolichol + 2 GDP-alpha-D-mannose = an alpha-D-Man-(1->2)-alpha-D-Man-(1->2)-alpha-D-Man-(1->3)-[alpha-D-Man-(1->6)]-beta-D-Man-(1->4)-beta-D-GlcNAc-(1->4)-alpha-D-GlcNAc-diphospho-di-trans,poly-cis-dolichol + 2 GDP + 2 H(+) [RHEA:29523]
Member: dolichyl-P-Man:Man7GlcNAc2-PP-dolichol alpha-1,6-mannosyltransferase (EC 2.4.1.260). Genes: MOQ_009689 (K2MHN2)
  an alpha-D-Man-(1->2)-alpha-D-Man-(1->2)-alpha-D-Man-(1->3)-[alpha-D-Man-(1->2)-alpha-D-Man-(1->3)-alpha-D-Man-(1->6)]-beta-D-Man-(1->4)-beta-D-GlcNAc-(1->4)-alpha-D-GlcNAc-diphospho-di-trans,poly-cis-dolichol + a di-trans,poly-cis-dolichyl beta-D-mannosyl phosphate = an alpha-D-Man-(1->2)-alpha-D-Man-(1->2)-alpha-D-Man-(1->3)-[alpha-D-Man-(1->2)-alpha-D-Man-(1->3)-[alpha-D-Man-(1->6)]-alpha-D-Man-(1->6)]-beta-D-Man-(1->4)-beta-D-GlcNAc-(1->4)-alpha-D-GlcNAc-diphospho-di-trans,poly-cis-dolichol + a di-trans,poly-cis-dolichyl phosphate + H(+) [RHEA:29535]
Other members. Genes: MOQ_005353 (K2M747), MOQ_003164 (K2MCQ4), MOQ_003888 (K2MYV2), MOQ_004194 (K2N1V9), MOQ_005736 (K2NNN2)

Pathway: protein glycosylation (protein modification) in Trypanosoma cruzi marinkellei.
